Reactions with no subsystem in Lactobacillus gasseri ERR1203930
Subsystem of AGORA2 Lactobacillus gasseri ERR1203930, a genome-scale metabolic model of Lactobacillus gasseri ERR1203930, version 2.01. It holds 1 reaction.

1. bio1
   0.0030965 10-Formyltetrahydrofolate + 0.0030965 2-Demethylmenaquinone 8 + 0.0030965 5-Methyltetrahydrofolate + 0.0030965 acyl carrier protein + 0.025011 Peptidoglycan polymer (n subunits) + 0.0030965 Adenosylcobalamin + 0.42793 L-alanine + 0.0030965 S-Adenosyl-L-methionine + 0.2467 L-arginine + 0.20083 L-asparagine + 0.20083 L-aspartate + 40.1102 ATP + 0.0030965 calcium(2+) + 0.0030965 Chloride + 0.010648 cardiolipin (tetraoctadecanoyl, n-C18:0) + 0.010648 cardiolipin (14-methyl-hexadecanoyl, anteiso-C17) + 0.010648 cardiolipin (15-methyl-hexadecanoyl, iso-C17) + 0.0030965 CoA + 0.0030965 Co2+ + 0.084104 CTP + 0.0030965 Cu2+ + 0.076147 L-cysteine + 0.020865 dATP + 0.011182 dCTP + 0.011182 dGTP + DNA replication + 0.020865 dTTP + 0.0030965 FAD + 0.0030965 Fe2+ + 0.0030965 Fe3+ + 0.21909 L-glutamine + 0.21909 L-glutamate + 0.50987 Glycine + 0.001806 glycerol teichoic acid (n=45), linked, unsubstituted + 0.001806 glycerol teichoic acid (n=45), linked, D-ala substituted + 0.001806 glycerol teichoic acid (n=45), linked, glucose substituted + 0.0030965 Reduced glutathione + 0.13541 GTP + 35.5403 H2O + 0.079264 L-histidine + 0.2418 L-isoleucine + 0.0030965 potassium + 0.37539 L-leucine + 0.28544 L-lysine + 0.1278 L-methionine + 0.0030965 magnesium + 0.0030965 Mn2+ + 0.0030965 Menaquinone 8 + 0.0030965 NAD+ + 0.0030965 NADP+ + 0.010648 phosphatidylethanolamine (dioctadecanoyl, n-C18:0) + 0.010648 Phosphatidylethanolamine (14-methyl-hexadecanoyl, anteiso-C17) + 0.010648 Phosphatidylethanolamine (15-methyl-hexadecanoyl, iso-C17) + 0.010648 Phosphatidylglycerol (dioctadecanoyl, n-C18:0) + 0.010648 Phosphatidylglycerol (14-methyl-hexadecanoyl, anteiso-C17) + 0.010648 Phosphatidylglycerol (15-methyl-hexadecanoyl, iso-C17) + 0.15452 L-phenylalanine + 0.0030965 Protoheme + 0.18435 L-proline + Protein biosynthesis + 0.0030965 Putrescine + 0.0030965 Pyridoxal 5-phosphate + 0.0030965 Ubiquinone-8 + 0.0030965 Riboflavin + RNA transcription + 0.17946 L-serine + 0.0030965 Siroheme + 0.0030965 sulfate + 0.0030965 Spermidine + 0.001885 minor teichoic acid (acetylgalactosamine glucose phosphate, n=30) + 0.0030965 5,6,7,8-Tetrahydrofolate + 0.0030965 Thiamine diphosphate + 0.21107 L-threonine + 0.047202 L-tryptophan + 0.12068 L-tyrosine + 0.025011 Undecaprenyl diphosphate + 0.090832 UTP + 0.35223 L-valine + 0.0030965 Zinc → 0.025011 Peptidoglycan polymer (n-1 subunits) + 40 ADP + 0.0030965 apoprotein + Produced biomass + 0.0030965 Cobinamide + 0.0030965 5,6-Dimethylbenzimidazole + 40 H+ + 39.9969 phosphate + 0.48461 Diphosphate  (cytoplasm)